# Protein modification > phosphorylation > CK protein kinase superfamily

Organism: Hordeum vulgare
Source: MapMan bin assignment (PLAZA 5.0)

Protein modification > phosphorylation > CK protein kinase superfamily > protein kinase (CKL) (9):
Horvu_MOREX_1H01G616800, Horvu_MOREX_3H01G294900, Horvu_MOREX_6H01G563900, Horvu_MOREX_1H01G617200, Horvu_MOREX_6H01G344100, Horvu_MOREX_6H01G271500, Horvu_MOREX_3H01G396400, Horvu_MOREX_3H01G202700, Horvu_MOREX_5H01G608800

Protein modification > phosphorylation > CK protein kinase superfamily > protein kinase (MLK) (7):
Horvu_MOREX_5H01G614500, Horvu_MOREX_1H01G194700, Horvu_MOREX_5H01G614800, Horvu_MOREX_3H01G456200, Horvu_MOREX_3H01G424800, Horvu_MOREX_3H01G175300, Horvu_MOREX_5H01G000500

Identifier: 18.4.4
Parent bin: Protein modification > phosphorylation
Child terms with annotated genes: Protein modification > phosphorylation > CK protein kinase superfamily > protein kinase (CKL) (9); Protein modification > phosphorylation > CK protein kinase superfamily > protein kinase (MLK) (7)
